Organism: Malassezia vespertilionis. Proteins placed by automatic annotation (unreviewed entries).

Other members. Genes: ERG2 (MVES_002087, A0A2N1JBB9)

Pathway: ergosterol biosynthesis (steroid metabolism) in Malassezia vespertilionis.
